EMBL GEMs Thiothrix nivea DSM 5205: Reactions with no subsystem
Organism: Thiothrix nivea DSM 5205
17 reactions and 16 genes.

1. Alcohol dehydrogenase (propanol), EC 1.1.1.202
   Nicotinamide adenine dinucleotide + 1-Propanol ⇌ H+ + Nicotinamide adenine dinucleotide - reduced + Propanal  (cytosol)
   Genes: WP_002710496.1

2. CYSS2, EC 2.5.1.47
   O-Acetyl-L-serine + Thiosulfate → Acetate + S-Sulfo-L-cysteine  (cytosol)
   Genes: WP_002707213.1

3. SCYSSL
   2 Reduced glutathione + S-Sulfo-L-cysteine ⇌ L-Cysteine + Oxidized glutathione + H+ + Sulfite  (cytosol)

4. Biomass reaction
   0.000215957 10-Formyltetrahydrofolate + 0.497466 L-Alanine + 0.000215957 S-Adenosyl-L-methionine + 0.286451 L-Arginine + 0.233442 L-Asparagine + 0.233442 L-Aspartate + 52.4155 ATP + 0.00504062 Calcium + 0.00504062 Chloride + 0.000557809 Coenzyme A + 9.68419e-05 Co2+ + 0.129292 CTP + 0.000686609 Cu2+ + 0.0886878 L-Cysteine + 0.0253397 DATP + 0.0261638 DCTP + 0.0261638 DGTP + 0.0253397 DTTP + 0.000215957 Flavin adenine dinucleotide oxidized + 0.00650293 Fe2+ + 0.00756142 Fe3+ + 0.254849 L-Glutamine + 0.254849 L-Glutamate + 0.59329 Glycine + 0.208303 GTP + 47.0666 H2O + 0.0917461 L-Histidine + 0.281354 L-Isoleucine + 0.189029 Potassium + 0.436303 L-Leucine + 0.332324 L-Lysine + 0.148832 L-Methionine + 0.00840103 Magnesium + 0.000215957 5,10-Methylenetetrahydrofolate + 0.000669178 Mn2+ + 9.68419e-05 Menaquinol 8 + 0.00177318 Nicotinamide adenine dinucleotide + 0.000432883 Nicotinamide adenine dinucleotide phosphate + 0.179414 L-Phenylalanine + 0.214074 L-Proline + 0.000215957 Pyridoxal 5'-phosphate + 0.000215957 Riboflavin + 0.208977 L-Serine + 0.004201 Sulfate + 0.000215957 5,6,7,8-Tetrahydrofolate + 0.000215957 Thiamine diphosphate + 0.245675 L-Threonine + 0.0550478 L-Tryptophan + 0.133541 L-Tyrosine + 0.0968419 Undecaprenyl-diphospho-N-acetylmuramoyl-(N-acetylglucosamine)-L-ala-D-glu-meso-2,6-diaminopimeloyl-D-ala-D-ala + 0.139553 UTP + 0.409798 L-Valine + 0.000330231 Zinc → 52.2462 ADP + 52.2462 H+ + 52.242 Phosphate + 0.749462 Diphosphate  (cytosol)

5. Flavodoxin reductase (NADPH), EC 1.19.1.1, 1.19.1.
   H+ + Nicotinamide adenine dinucleotide phosphate - reduced + Flavodoxin (oxidized) - obsolete → Nicotinamide adenine dinucleotide phosphate + Flavodoxin (reduced) - obsolete  (cytosol)
   Genes: WP_002708036.1 and WP_002710389.1

6. Glutaredoxin reductase, EC 1.8.4.2
   Glutaredoxin (oxidized) + 2 Reduced glutathione → Glutaredoxin (reduced) + Oxidized glutathione  (cytosol)
   Genes: WP_002707010.1 or WP_002708513.1

7. Glutathione peroxidase
   Oxidized glutathione + 2 H2O ⇌ 2 Reduced glutathione + Hydrogen peroxide  (extracellular space)
   Genes: WP_002707176.1

8. 3 hydroxyacyl CoA dehydrogenase  acetoacetyl CoA
   Acetoacetyl-CoA + H+ + Nicotinamide adenine dinucleotide - reduced ⇌ Nicotinamide adenine dinucleotide + S 3 Hydroxybutyryl CoA  (cytosol)
   Genes: WP_002708238.1

9. 3 hydroxyacyl CoA dehydratase  3 hydroxybutanoyl CoA
   S 3 Hydroxybutyryl CoA ⇌ Crotonoyl-CoA + H2O  (cytosol)

10. OP4ENH3, EC 4.2.1.80
   H2O + 2-Oxopent-4-enoate → 4-Hydroxy-2-oxopentanoate  (cytosol)
   Genes: WP_002710623.1

11. HOPNTAL3, EC 4.1.3.39
   4-Hydroxy-2-oxopentanoate → Acetaldehyde + Pyruvate  (cytosol)
   Genes: WP_002710625.1

12. Acetaldehyde:ferredoxin oxidoreductase
   Acetaldehyde + H2O + Ferredoxin (oxidized form 4:2) → Acetate + 3 H+ + Ferredoxin (reduced form 4:2)  (cytosol)
   Genes: WP_002708761.1

13. Ferredoxin : nadp reductase
   H+ + Nicotinamide adenine dinucleotide - reduced + 2 Nicotinamide adenine dinucleotide phosphate + Ferredoxin (reduced form 4:2) → Nicotinamide adenine dinucleotide + 2 Nicotinamide adenine dinucleotide phosphate - reduced + Ferredoxin (oxidized form 4:2)  (cytosol)
   Genes: WP_002708880.1

14. Oxygen Independent coproporphyrinogen-III oxidase
   2 S-Adenosyl-L-methionine + Coproporphyrinogen III + 2 Nicotinamide adenine dinucleotide phosphate - reduced + 2 Ferredoxin (oxidized form 4:2) → 2 CO2 + 2 5'-Deoxyadenosine + 2 H+ + 2 L-Methionine + 2 Nicotinamide adenine dinucleotide phosphate + Protoporphyrinogen IX + 2 Ferredoxin (reduced form 4:2)  (cytosol)
   Genes: WP_002710737.1

15. Pyruvate synthase
   Coenzyme A + Pyruvate + Ferredoxin (oxidized form 4:2) ⇌ Acetyl-CoA + CO2 + H+ + Ferredoxin (reduced form 4:2)  (cytosol)
   Genes: WP_002709131.1

16. L-alanine dehydrogenase, EC 1.4.1.1
   H+ + Nicotinamide adenine dinucleotide - reduced + Ammonium + Pyruvate → L-Alanine + H2O + Nicotinamide adenine dinucleotide  (cytosol)
   Genes: WP_002708094.1

17. Phosphoglycerate mutase, EC 5.4.2.12
   3-Phospho-D-glycerate ⇌ D-Glycerate 2-phosphate  (cytosol)
   Genes: WP_002708817.1